Lysine biosynthesis - Mycobacterium stomatepiae
KEGG pathway msto00300
Organism: Mycobacterium stomatepiae (Prokaryotes > Bacteria > Actinomycetota > Mycobacterium)
Projected from a reference pathway through KEGG orthologs, so not all of it need apply to this organism.
Class: Metabolism > Amino acid metabolism

Lysine biosynthesis, succinyl-DAP pathway, aspartate => lysine (module M00016, complete in this genome)
1) L-Aspartate => 4-Phospho-L-aspartate. ATP + L-Aspartate <=> ADP + 4-Phospho-L-aspartate (R00480, EC 2.7.2.4). Catalysed by aspartate kinase: ask (MSTO_42800).
2) 4-Phospho-L-aspartate => L-Aspartate 4-semialdehyde. L-Aspartate 4-semialdehyde + Orthophosphate + NADP+ <=> 4-Phospho-L-aspartate + NADPH + H+ (R02291, EC 1.2.1.11). Catalysed by aspartate-semialdehyde dehydrogenase: asd (MSTO_42810).
3) L-Aspartate 4-semialdehyde => (2S,4S)-4-Hydroxy-2,3,4,5-tetrahydrodipicolinate. L-Aspartate 4-semialdehyde + Pyruvate <=> (2S,4S)-4-Hydroxy-2,3,4,5-tetrahydrodipicolinate + H2O (R10147, EC 4.3.3.7). Catalysed by 4-hydroxy-tetrahydrodipicolinate synthase: dapA (MSTO_16230), MSTO_54930.
4) (2S,4S)-4-Hydroxy-2,3,4,5-tetrahydrodipicolinate => 2,3,4,5-Tetrahydrodipicolinate. 2,3,4,5-Tetrahydrodipicolinate + NAD+ + H2O <=> (2S,4S)-4-Hydroxy-2,3,4,5-tetrahydrodipicolinate + NADH + H+ (R04198, EC 1.17.1.8). Catalysed by 4-hydroxy-tetrahydrodipicolinate reductase: dapB_2 (MSTO_16430), dapB_3 (MSTO_16450). Alternatively: 2,3,4,5-Tetrahydrodipicolinate + NADP+ + H2O <=> (2S,4S)-4-Hydroxy-2,3,4,5-tetrahydrodipicolinate + NADPH + H+ (R04199, EC 1.17.1.8). Catalysed by 4-hydroxy-tetrahydrodipicolinate reductase: dapB_2, dapB_3.
5) 2,3,4,5-Tetrahydrodipicolinate => N-Succinyl-2-L-amino-6-oxoheptanedioate. Succinyl-CoA + 2,3,4,5-Tetrahydrodipicolinate + H2O <=> CoA + N-Succinyl-2-L-amino-6-oxoheptanedioate (R04365, EC 2.3.1.117). Catalysed by 2,3,4,5-tetrahydropyridine-2,6-dicarboxylate N-succinyltransferase: dapD (MSTO_52590).
6) N-Succinyl-2-L-amino-6-oxoheptanedioate <=> N-Succinyl-LL-2,6-diaminoheptanedioate. N-Succinyl-LL-2,6-diaminoheptanedioate + 2-Oxoglutarate <=> N-Succinyl-2-L-amino-6-oxoheptanedioate + L-Glutamate (R04475, EC 2.6.1.17). Catalysed by acetylornithine/N-succinyldiaminopimelate aminotransferase: argD_1 (MSTO_10350); N-succinyldiaminopimelate aminotransferase: MSTO_48180.
7) N-Succinyl-LL-2,6-diaminoheptanedioate => LL-2,6-Diaminoheptanedioate. N-Succinyl-LL-2,6-diaminoheptanedioate + H2O <=> Succinate + LL-2,6-Diaminoheptanedioate (R02734, EC 3.5.1.18). Catalysed by succinyl-diaminopimelate desuccinylase: dapE (MSTO_52610).
8) LL-2,6-Diaminoheptanedioate <=> meso-2,6-Diaminoheptanedioate (R02735, EC 5.1.1.7). Catalysed by diaminopimelate epimerase: dapF (MSTO_15950).
9) meso-2,6-Diaminoheptanedioate => L-Lysine. meso-2,6-Diaminoheptanedioate <=> L-Lysine + CO2 (R00451, EC 4.1.1.20). Catalysed by diaminopimelate decarboxylase: lysA_1 (MSTO_42240), lysA_2 (MSTO_50710), lysA_3 (MSTO_54130).

Further reactions
meso-2,6-Diaminoheptanedioate => UDP-N-acetylmuramoyl-L-alanyl-gamma-D-glutamyl-meso-2,6-diaminopimelate. ATP + UDP-N-acetylmuramoyl-L-alanyl-D-glutamate + meso-2,6-Diaminoheptanedioate <=> ADP + Orthophosphate + UDP-N-acetylmuramoyl-L-alanyl-gamma-D-glutamyl-meso-2,6-diaminopimelate (R02788, EC 6.3.2.13). Catalysed by UDP-N-acetylmuramoyl-L-alanyl-D-glutamate--2,6-diaminopimelate ligase: murE (MSTO_02430).
UDP-N-acetylmuramoyl-L-alanyl-gamma-D-glutamyl-meso-2,6-diaminopimelate => UDP-N-acetylmuramoyl-L-alanyl-D-glutamyl-6-carboxy-L-lysyl-D-alanyl-D-alanine. ATP + UDP-N-acetylmuramoyl-L-alanyl-gamma-D-glutamyl-meso-2,6-diaminopimelate + D-Alanyl-D-alanine <=> ADP + Orthophosphate + UDP-N-acetylmuramoyl-L-alanyl-D-glutamyl-6-carboxy-L-lysyl-D-alanyl-D-alanine (R04617, EC 6.3.2.10). Catalysed by UDP-N-acetylmuramoyl-tripeptide--D-alanyl-D-alanine ligase: murF (MSTO_02440).
L-Homoserine <=> L-Aspartate 4-semialdehyde. L-Homoserine + NAD+ <=> L-Aspartate 4-semialdehyde + NADH + H+ (R01773, EC 1.1.1.3). Catalysed by homoserine dehydrogenase: hom (MSTO_54140).
L-Homoserine <=> L-Aspartate 4-semialdehyde. L-Homoserine + NADP+ <=> L-Aspartate 4-semialdehyde + NADPH + H+ (R01775, EC 1.1.1.3). Catalysed by homoserine dehydrogenase: hom.

Compounds on the reference map, across all species
Acetyl-CoA; 2-Oxoglutarate; L-Lysine; L-Aspartate; L-Homoserine; 2-Oxoadipate; L-Aspartate 4-semialdehyde; N6-(L-1,3-Dicarboxypropyl)-L-lysine; LL-2,6-Diaminoheptanedioate; meso-2,6-Diaminoheptanedioate; L-2-Aminoadipate; (R)-2-Hydroxybutane-1,2,4-tricarboxylate; 4-Phospho-L-aspartate; L-2-Amino-6-oxoheptanedioate; 2,3,4,5-Tetrahydrodipicolinate; (Z)-But-1-ene-1,2,4-tricarboxylate; L-2-Aminoadipate 6-semialdehyde; N6-Acetyl-LL-2,6-diaminoheptanedioate; N-Succinyl-LL-2,6-diaminoheptanedioate; N-Succinyl-2-L-amino-6-oxoheptanedioate; UDP-N-acetylmuramoyl-L-alanyl-gamma-D-glutamyl-meso-2,6-diaminopimelate; UDP-N-acetylmuramoyl-L-alanyl-D-glutamyl-6-carboxy-L-lysyl-D-alanyl-D-alanine; alpha-Aminoadipoyl-S-acyl enzyme; N-Acetyl-L-2-amino-6-oxopimelate; L-2-Aminoadipate adenylate; Homoisocitrate; L-Pyrrolysine; LysW-gamma-L-alpha-aminoadipate; LysW-gamma-L-alpha-aminoadipyl 6-phosphate; LysW-gamma-L-alpha-aminoadipate 6-semialdehyde; LysW-gamma-L-lysine; (2S,4S)-4-Hydroxy-2,3,4,5-tetrahydrodipicolinate; (2R,3R)-3-Methylornithine; (2R,3R)-3-Methylornithinyl-N6-lysine; (2R,3R)-3-Methylglutamyl-5-semialdehyde-N6-lysine

Modules complete in this genome
Lysine biosynthesis, succinyl-DAP pathway, aspartate => lysine (M00016)

Related pathways
Glycolysis / Gluconeogenesis; Citrate cycle (TCA cycle); Alanine, aspartate and glutamate metabolism; Glycine, serine and threonine metabolism; Lysine degradation; Peptidoglycan biosynthesis; Pyruvate metabolism
